Organism: Petunia axillaris
Source: MapMan bin assignment (PLAZA 5.0)

Transporter (6):
Peaxi162Scf00009g10337, Peaxi162Scf00132g00819, Peaxi162Scf00179g00097, Peaxi162Scf00486g00012, Peaxi162Scf00664g00032, Peaxi162Scf00765g00012

Chaperone (2):
Peaxi162Scf00173g01010, Peaxi162Scf01633g00011

MapMan bin: Nutrient uptake > metal homeostasis > copper > uptake transport
Identifier: 25.4.3.2
Parent bin: Nutrient uptake > metal homeostasis > copper
Child terms with annotated genes: Nutrient uptake > metal homeostasis > copper > uptake transport > copper transporter (COPT) (6); Nutrient uptake > metal homeostasis > copper > uptake transport > copper chaperone (CCH) (2)
